Organism: Oryza australiensis

Inferred computationally, by protein orthology, from the curated rice pathway; names of forms and residue numbers follow that pathway's proteins.

Steps, following the curated links (steps without a link are placed after those that make their inputs), forming a cycle whose starting point here is arbitrary:

Reaction 1: UTP--glucose-1-phosphate uridylyltransferase
Inputs: PPi + UDP-Glc
Outputs: G1P + UTP
Takes place in: cytosol
Enzyme or catalyst: Homologues of UTP--glucose-1-phosphate uridylyltransferase (LOC_OS09G38030.1), UTP:glucose-1-phosphate uridylyltransferase activity (EC 2.7.7.9)
Where:
  UDP-Glc = UDP-alpha-D-glucose(2-)
  G1P = alpha-D-glucose 1-phosphate(2-)
  Homologues of UTP--glucose-1-phosphate uridylyltransferase (LOC_OS09G38030.1) = any of AuLcomp801_c0_seq1, AuLcomp800_c0_seq1, AuLcomp53189_c1_seq3, AuLcomp53189_c1_seq4, AuLcomp53189_c1_seq2, AuLcomp53189_c1_seq6, AuLcomp53189_c1_seq9, AuLcomp53189_c1_seq11
Follows, from another pathway: Phosphoglucomutase
Leads to: step 3, step 2
Leads on, in another pathway, to: Phosphoglucomutase; Sucrose-phosphate synthase

Reaction 2: UDP-glucose 4-epimerase
Inputs: UDP-Gal
Outputs: UDP-Glc
Takes place in: cytosol
Enzyme or catalyst: UDP-glucose 4-epimerase, UDP-glucose 4-epimerase activity (EC 5.1.3.2)
Where:
  UDP-Gal = UDP-alpha-D-galactose(2-)
  UDP-glucose 4-epimerase = any of AuLcomp30349_c0_seq1, Homologues of NAD dependent epimerase/dehydratase family protein (LOC_OS09G15420.1)
  Homologues of NAD dependent epimerase/dehydratase family protein (LOC_OS09G15420.1) = any of AuLcomp50656_c0_seq1, AuLcomp9739_c0_seq1, AuLcomp50616_c0_seq1, AuLcomp9740_c0_seq1
Leads to: step 3, step 1

Reaction 3: Sucrose synthase
Inputs: Fru + UDP-Glc
Outputs: Suc + UDP
Takes place in: cytosol
Enzyme or catalyst: Homologues of sucrose synthase (LOC_OS07G42490.1), sucrose synthase activity (EC 2.4.1.13)
Where:
  Fru = D-fructose
  Suc = sucrose
  Homologues of sucrose synthase (LOC_OS07G42490.1) = any of AuLcomp5416_c0_seq1, AuLcomp5417_c0_seq1, AuLcomp21725_c0_seq1
Leads to: step 1

Reaction 4: Galactokinase
Inputs: ATP + Gal
Outputs: Gal1P + ADP
Takes place in: cytosol
Enzyme or catalyst: Homologues of GHMP kinases ATP-binding protein (LOC_OS03G61710.1), galactokinase activity (EC 2.7.1.6)
Where:
  Gal = aldehydo-D-galactose
  Gal1P = alpha-D-galactose 1-phosphate
  Homologues of GHMP kinases ATP-binding protein (LOC_OS03G61710.1) = any of AuLcomp24147_c0_seq1, AuLcomp24146_c0_seq1

Members (18): AuLcomp21725_c0_seq1, AuLcomp24146_c0_seq1, AuLcomp24147_c0_seq1, AuLcomp30349_c0_seq1, AuLcomp50616_c0_seq1, AuLcomp50656_c0_seq1, AuLcomp53189_c1_seq11, AuLcomp53189_c1_seq2, AuLcomp53189_c1_seq3, AuLcomp53189_c1_seq4, AuLcomp53189_c1_seq6, AuLcomp53189_c1_seq9, AuLcomp5416_c0_seq1, AuLcomp5417_c0_seq1, AuLcomp800_c0_seq1, AuLcomp801_c0_seq1, AuLcomp9739_c0_seq1, AuLcomp9740_c0_seq1

These steps make up the pathway: Galactose degradation II
Plant Reactome R-OAU-1119452; GO: beta-D-galactose catabolic process via UDP-galactose, Leloir pathway (GO:0033499)

Parent pathway: Carbohydrate metabolism